Regulon: evm_27.TU.AmTr_v1.0_scaffold00066.6 targets (part 2 of 15)
Species: Amborella trichopoda
Database: PlantRegMap
Method: promoter scan with the factor's binding motif, no further support

Genes with the motif in their promoter, continued:
evm_27.TU.AmTr_v1.0_scaffold00105.20, evm_27.TU.AmTr_v1.0_scaffold02613.1, evm_27.TU.AmTr_v1.0_scaffold00022.314, evm_27.TU.AmTr_v1.0_scaffold00013.188, evm_27.TU.AmTr_v1.0_scaffold00147.38, evm_27.TU.AmTr_v1.0_scaffold00001.388, evm_27.TU.AmTr_v1.0_scaffold00013.230, evm_27.TU.AmTr_v1.0_scaffold00115.11, evm_27.TU.AmTr_v1.0_scaffold00003.313, evm_27.TU.AmTr_v1.0_scaffold00552.1, evm_27.TU.AmTr_v1.0_scaffold00074.23, evm_27.TU.AmTr_v1.0_scaffold00099.161, evm_27.TU.AmTr_v1.0_scaffold00024.221, evm_27.TU.AmTr_v1.0_scaffold00045.247, evm_27.TU.AmTr_v1.0_scaffold00012.84, evm_27.TU.AmTr_v1.0_scaffold00209.7, evm_27.TU.AmTr_v1.0_scaffold00038.93, evm_27.TU.AmTr_v1.0_scaffold00010.382, evm_27.TU.AmTr_v1.0_scaffold04501.1, evm_27.TU.AmTr_v1.0_scaffold00024.63, evm_27.TU.AmTr_v1.0_scaffold00004.37, evm_27.TU.AmTr_v1.0_scaffold00121.17, evm_27.TU.AmTr_v1.0_scaffold00020.117, evm_27.TU.AmTr_v1.0_scaffold00059.169, evm_27.TU.AmTr_v1.0_scaffold00001.552,
evm_27.TU.AmTr_v1.0_scaffold00060.152, evm_27.TU.AmTr_v1.0_scaffold00154.14, evm_27.TU.AmTr_v1.0_scaffold00044.46, evm_27.TU.AmTr_v1.0_scaffold00028.26, evm_27.TU.AmTr_v1.0_scaffold00131.92, evm_27.TU.AmTr_v1.0_scaffold00029.60, evm_27.TU.AmTr_v1.0_scaffold00007.311, evm_27.TU.AmTr_v1.0_scaffold00025.341, evm_27.TU.AmTr_v1.0_scaffold00066.173, evm_27.TU.AmTr_v1.0_scaffold00078.197, evm_27.TU.AmTr_v1.0_scaffold04606.1, evm_27.TU.AmTr_v1.0_scaffold00045.285, evm_27.TU.AmTr_v1.0_scaffold00164.18, evm_27.TU.AmTr_v1.0_scaffold00010.383, evm_27.TU.AmTr_v1.0_scaffold00099.85, evm_27.TU.AmTr_v1.0_scaffold00065.10, evm_27.TU.AmTr_v1.0_scaffold00077.69, evm_27.TU.AmTr_v1.0_scaffold00041.183, evm_27.TU.AmTr_v1.0_scaffold00130.2, evm_27.TU.AmTr_v1.0_scaffold00001.122, evm_27.TU.AmTr_v1.0_scaffold00006.280, evm_27.TU.AmTr_v1.0_scaffold00061.153, evm_27.TU.AmTr_v1.0_scaffold00015.15, evm_27.TU.AmTr_v1.0_scaffold00090.46, evm_27.TU.AmTr_v1.0_scaffold00131.62,
evm_27.TU.AmTr_v1.0_scaffold00019.448, evm_27.TU.AmTr_v1.0_scaffold00003.6, evm_27.TU.AmTr_v1.0_scaffold03164.1, evm_27.TU.AmTr_v1.0_scaffold00009.359, evm_27.TU.AmTr_v1.0_scaffold00022.227, evm_27.TU.AmTr_v1.0_scaffold00065.82, evm_27.TU.AmTr_v1.0_scaffold00136.40, evm_27.TU.AmTr_v1.0_scaffold00104.27, evm_27.TU.AmTr_v1.0_scaffold00107.39, evm_27.TU.AmTr_v1.0_scaffold00145.7, evm_27.TU.AmTr_v1.0_scaffold00012.318, evm_27.TU.AmTr_v1.0_scaffold00128.11, evm_27.TU.AmTr_v1.0_scaffold00024.47, evm_27.TU.AmTr_v1.0_scaffold00170.16, evm_27.TU.AmTr_v1.0_scaffold00099.27, evm_27.TU.AmTr_v1.0_scaffold00029.156, evm_27.TU.AmTr_v1.0_scaffold00044.173, evm_27.TU.AmTr_v1.0_scaffold00037.127, evm_27.TU.AmTr_v1.0_scaffold00164.36, evm_27.TU.AmTr_v1.0_scaffold00088.106, evm_27.TU.AmTr_v1.0_scaffold02405.1, evm_27.TU.AmTr_v1.0_scaffold00109.126, evm_27.TU.AmTr_v1.0_scaffold00048.67, evm_27.TU.AmTr_v1.0_scaffold00079.62, evm_27.TU.AmTr_v1.0_scaffold00003.299,
evm_27.TU.AmTr_v1.0_scaffold00028.68, evm_27.TU.AmTr_v1.0_scaffold00064.78, evm_27.TU.AmTr_v1.0_scaffold00103.64, evm_27.TU.AmTr_v1.0_scaffold00004.101, evm_27.TU.AmTr_v1.0_scaffold00021.233, evm_27.TU.AmTr_v1.0_scaffold00061.90, evm_27.TU.AmTr_v1.0_scaffold00138.51, evm_27.TU.AmTr_v1.0_scaffold00022.161, evm_27.TU.AmTr_v1.0_scaffold00012.227, evm_27.TU.AmTr_v1.0_scaffold00045.289, evm_27.TU.AmTr_v1.0_scaffold00062.51, evm_27.TU.AmTr_v1.0_scaffold00131.54, evm_27.TU.AmTr_v1.0_scaffold00058.66, evm_27.TU.AmTr_v1.0_scaffold00022.384, evm_27.TU.AmTr_v1.0_scaffold00040.70, evm_27.TU.AmTr_v1.0_scaffold00021.51, evm_27.TU.AmTr_v1.0_scaffold00019.82, evm_27.TU.AmTr_v1.0_scaffold00019.403, evm_27.TU.AmTr_v1.0_scaffold00061.103, evm_27.TU.AmTr_v1.0_scaffold00106.135, evm_27.TU.AmTr_v1.0_scaffold00029.177, evm_27.TU.AmTr_v1.0_scaffold00134.34, evm_27.TU.AmTr_v1.0_scaffold00029.108, evm_27.TU.AmTr_v1.0_scaffold02918.1, evm_27.TU.AmTr_v1.0_scaffold00103.111,
evm_27.TU.AmTr_v1.0_scaffold00068.101, evm_27.TU.AmTr_v1.0_scaffold00053.16, evm_27.TU.AmTr_v1.0_scaffold00008.36, evm_27.TU.AmTr_v1.0_scaffold00043.39, evm_27.TU.AmTr_v1.0_scaffold00053.41, evm_27.TU.AmTr_v1.0_scaffold00138.19, evm_27.TU.AmTr_v1.0_scaffold00034.117, evm_27.TU.AmTr_v1.0_scaffold00095.83, evm_27.TU.AmTr_v1.0_scaffold00074.125, evm_27.TU.AmTr_v1.0_scaffold00030.219, evm_27.TU.AmTr_v1.0_scaffold00245.2, evm_27.TU.AmTr_v1.0_scaffold00019.455, evm_27.TU.AmTr_v1.0_scaffold00111.129, evm_27.TU.AmTr_v1.0_scaffold01680.2, evm_27.TU.AmTr_v1.0_scaffold00072.2, evm_27.TU.AmTr_v1.0_scaffold00014.5, evm_27.TU.AmTr_v1.0_scaffold00029.301, evm_27.TU.AmTr_v1.0_scaffold00060.115, evm_27.TU.AmTr_v1.0_scaffold00085.13, evm_27.TU.AmTr_v1.0_scaffold00034.109, evm_27.TU.AmTr_v1.0_scaffold00025.225, evm_27.TU.AmTr_v1.0_scaffold00022.188, evm_27.TU.AmTr_v1.0_scaffold00059.219, evm_27.TU.AmTr_v1.0_scaffold00016.266, evm_27.TU.AmTr_v1.0_scaffold00047.157,
evm_27.TU.AmTr_v1.0_scaffold00022.281, evm_27.TU.AmTr_v1.0_scaffold00066.74, evm_27.TU.AmTr_v1.0_scaffold00077.39, evm_27.TU.AmTr_v1.0_scaffold03926.1, evm_27.TU.AmTr_v1.0_scaffold00058.107, evm_27.TU.AmTr_v1.0_scaffold00016.279, evm_27.TU.AmTr_v1.0_scaffold02345.1, evm_27.TU.AmTr_v1.0_scaffold00008.210, evm_27.TU.AmTr_v1.0_scaffold00024.246, evm_27.TU.AmTr_v1.0_scaffold00051.91, evm_27.TU.AmTr_v1.0_scaffold00045.309, evm_27.TU.AmTr_v1.0_scaffold00060.16, evm_27.TU.AmTr_v1.0_scaffold00066.241, evm_27.TU.AmTr_v1.0_scaffold00055.15, evm_27.TU.AmTr_v1.0_scaffold00106.45, evm_27.TU.AmTr_v1.0_scaffold00145.17, evm_27.TU.AmTr_v1.0_scaffold00056.111, evm_27.TU.AmTr_v1.0_scaffold00092.103, evm_27.TU.AmTr_v1.0_scaffold00114.32, evm_27.TU.AmTr_v1.0_scaffold00016.349, evm_27.TU.AmTr_v1.0_scaffold00008.63, evm_27.TU.AmTr_v1.0_scaffold00039.58, evm_27.TU.AmTr_v1.0_scaffold00111.128, evm_27.TU.AmTr_v1.0_scaffold00058.76, evm_27.TU.AmTr_v1.0_scaffold00086.50,
evm_27.TU.AmTr_v1.0_scaffold00049.119, evm_27.TU.AmTr_v1.0_scaffold00106.129, evm_27.TU.AmTr_v1.0_scaffold00045.99, evm_27.TU.AmTr_v1.0_scaffold00012.169, evm_27.TU.AmTr_v1.0_scaffold00022.52, evm_27.TU.AmTr_v1.0_scaffold00011.103, evm_27.TU.AmTr_v1.0_scaffold00149.7, evm_27.TU.AmTr_v1.0_scaffold00057.145, evm_27.TU.AmTr_v1.0_scaffold00024.342, evm_27.TU.AmTr_v1.0_scaffold00066.247, evm_27.TU.AmTr_v1.0_scaffold00087.54, evm_27.TU.AmTr_v1.0_scaffold00011.70, evm_27.TU.AmTr_v1.0_scaffold00100.19, evm_27.TU.AmTr_v1.0_scaffold00106.22, evm_27.TU.AmTr_v1.0_scaffold00034.134, evm_27.TU.AmTr_v1.0_scaffold00067.42, evm_27.TU.AmTr_v1.0_scaffold00023.248, evm_27.TU.AmTr_v1.0_scaffold00004.129, evm_27.TU.AmTr_v1.0_scaffold00001.470, evm_27.TU.AmTr_v1.0_scaffold00067.148, evm_27.TU.AmTr_v1.0_scaffold00144.30, evm_27.TU.AmTr_v1.0_scaffold00135.47, evm_27.TU.AmTr_v1.0_scaffold00016.105, evm_27.TU.AmTr_v1.0_scaffold00034.53, evm_27.TU.AmTr_v1.0_scaffold00045.290,
evm_27.TU.AmTr_v1.0_scaffold00111.119, evm_27.TU.AmTr_v1.0_scaffold00029.331, evm_27.TU.AmTr_v1.0_scaffold00110.96, evm_27.TU.AmTr_v1.0_scaffold00101.20, evm_27.TU.AmTr_v1.0_scaffold00078.182, evm_27.TU.AmTr_v1.0_scaffold00169.2, evm_27.TU.AmTr_v1.0_scaffold00044.102, evm_27.TU.AmTr_v1.0_scaffold00029.206, evm_27.TU.AmTr_v1.0_scaffold00035.8, evm_27.TU.AmTr_v1.0_scaffold00057.292, evm_27.TU.AmTr_v1.0_scaffold00092.12, evm_27.TU.AmTr_v1.0_scaffold00022.49, evm_27.TU.AmTr_v1.0_scaffold00114.41, evm_27.TU.AmTr_v1.0_scaffold00063.2, evm_27.TU.AmTr_v1.0_scaffold00040.71, evm_27.TU.AmTr_v1.0_scaffold00175.37, evm_27.TU.AmTr_v1.0_scaffold00001.152, evm_27.TU.AmTr_v1.0_scaffold00002.642, evm_27.TU.AmTr_v1.0_scaffold00109.38, evm_27.TU.AmTr_v1.0_scaffold00047.101, evm_27.TU.AmTr_v1.0_scaffold00061.21, evm_27.TU.AmTr_v1.0_scaffold00023.169, evm_27.TU.AmTr_v1.0_scaffold00197.6, evm_27.TU.AmTr_v1.0_scaffold00003.411, evm_27.TU.AmTr_v1.0_scaffold00020.57,
evm_27.TU.AmTr_v1.0_scaffold00040.232, evm_27.TU.AmTr_v1.0_scaffold00041.17, evm_27.TU.AmTr_v1.0_scaffold00023.39, evm_27.TU.AmTr_v1.0_scaffold00002.122, evm_27.TU.AmTr_v1.0_scaffold00051.51, evm_27.TU.AmTr_v1.0_scaffold00204.10, evm_27.TU.AmTr_v1.0_scaffold00058.79, evm_27.TU.AmTr_v1.0_scaffold00078.126, evm_27.TU.AmTr_v1.0_scaffold00024.43, evm_27.TU.AmTr_v1.0_scaffold00002.197, evm_27.TU.AmTr_v1.0_scaffold00056.70, evm_27.TU.AmTr_v1.0_scaffold00032.97, evm_27.TU.AmTr_v1.0_scaffold00082.17, evm_27.TU.AmTr_v1.0_scaffold00061.15, evm_27.TU.AmTr_v1.0_scaffold00029.174, evm_27.TU.AmTr_v1.0_scaffold00174.27, evm_27.TU.AmTr_v1.0_scaffold00065.42, evm_27.TU.AmTr_v1.0_scaffold00041.94, evm_27.TU.AmTr_v1.0_scaffold00171.10, evm_27.TU.AmTr_v1.0_scaffold00103.47, evm_27.TU.AmTr_v1.0_scaffold00121.2, evm_27.TU.AmTr_v1.0_scaffold00023.45, evm_27.TU.AmTr_v1.0_scaffold00123.8, evm_27.TU.AmTr_v1.0_scaffold00033.94, evm_27.TU.AmTr_v1.0_scaffold00146.19,
evm_27.TU.AmTr_v1.0_scaffold00066.170, evm_27.TU.AmTr_v1.0_scaffold00088.151, evm_27.TU.AmTr_v1.0_scaffold00033.92, evm_27.TU.AmTr_v1.0_scaffold00003.338, evm_27.TU.AmTr_v1.0_scaffold00016.161, evm_27.TU.AmTr_v1.0_scaffold00029.114, evm_27.TU.AmTr_v1.0_scaffold00017.80, evm_27.TU.AmTr_v1.0_scaffold00084.9, evm_27.TU.AmTr_v1.0_scaffold00072.85, evm_27.TU.AmTr_v1.0_scaffold00025.70, evm_27.TU.AmTr_v1.0_scaffold00001.278, evm_27.TU.AmTr_v1.0_scaffold00022.111, evm_27.TU.AmTr_v1.0_scaffold00033.221, evm_27.TU.AmTr_v1.0_scaffold00018.138, evm_27.TU.AmTr_v1.0_scaffold00041.116, evm_27.TU.AmTr_v1.0_scaffold00183.9, evm_27.TU.AmTr_v1.0_scaffold01218.1, evm_27.TU.AmTr_v1.0_scaffold00022.74, evm_27.TU.AmTr_v1.0_scaffold00049.206, evm_27.TU.AmTr_v1.0_scaffold00110.117, evm_27.TU.AmTr_v1.0_scaffold05480.1, evm_27.TU.AmTr_v1.0_scaffold00041.105, evm_27.TU.AmTr_v1.0_scaffold00019.23, evm_27.TU.AmTr_v1.0_scaffold00040.173, evm_27.TU.AmTr_v1.0_scaffold00010.314,
evm_27.TU.AmTr_v1.0_scaffold00141.39, evm_27.TU.AmTr_v1.0_scaffold00044.242, evm_27.TU.AmTr_v1.0_scaffold00078.5, evm_27.TU.AmTr_v1.0_scaffold00023.107, evm_27.TU.AmTr_v1.0_scaffold00029.434, evm_27.TU.AmTr_v1.0_scaffold00002.568, evm_27.TU.AmTr_v1.0_scaffold04315.1, evm_27.TU.AmTr_v1.0_scaffold00148.12, evm_27.TU.AmTr_v1.0_scaffold00155.10, evm_27.TU.AmTr_v1.0_scaffold00038.99, evm_27.TU.AmTr_v1.0_scaffold00079.127, evm_27.TU.AmTr_v1.0_scaffold00027.37, evm_27.TU.AmTr_v1.0_scaffold00022.292, evm_27.TU.AmTr_v1.0_scaffold00010.409, evm_27.TU.AmTr_v1.0_scaffold00016.236, evm_27.TU.AmTr_v1.0_scaffold00169.4, evm_27.TU.AmTr_v1.0_scaffold00032.107, evm_27.TU.AmTr_v1.0_scaffold00182.5, evm_27.TU.AmTr_v1.0_scaffold00119.73, evm_27.TU.AmTr_v1.0_scaffold00080.24, evm_27.TU.AmTr_v1.0_scaffold00888.1, evm_27.TU.AmTr_v1.0_scaffold00010.45, evm_27.TU.AmTr_v1.0_scaffold00140.29, evm_27.TU.AmTr_v1.0_scaffold00086.14, evm_27.TU.AmTr_v1.0_scaffold00078.177,
evm_27.TU.AmTr_v1.0_scaffold00044.57, evm_27.TU.AmTr_v1.0_scaffold00039.103, evm_27.TU.AmTr_v1.0_scaffold00019.220, evm_27.TU.AmTr_v1.0_scaffold00078.157, evm_27.TU.AmTr_v1.0_scaffold00022.236, evm_27.TU.AmTr_v1.0_scaffold00043.71, evm_27.TU.AmTr_v1.0_scaffold00071.206, evm_27.TU.AmTr_v1.0_scaffold00038.106, evm_27.TU.AmTr_v1.0_scaffold00158.4, evm_27.TU.AmTr_v1.0_scaffold00010.182, evm_27.TU.AmTr_v1.0_scaffold00095.36, evm_27.TU.AmTr_v1.0_scaffold00046.124, evm_27.TU.AmTr_v1.0_scaffold00109.93, evm_27.TU.AmTr_v1.0_scaffold00006.196, evm_27.TU.AmTr_v1.0_scaffold00031.51, evm_27.TU.AmTr_v1.0_scaffold00136.22, evm_27.TU.AmTr_v1.0_scaffold00019.47, evm_27.TU.AmTr_v1.0_scaffold02607.1, evm_27.TU.AmTr_v1.0_scaffold00115.4, evm_27.TU.AmTr_v1.0_scaffold00149.9, evm_27.TU.AmTr_v1.0_scaffold00549.1, evm_27.TU.AmTr_v1.0_scaffold00017.66, evm_27.TU.AmTr_v1.0_scaffold00167.14, evm_27.TU.AmTr_v1.0_scaffold00051.4, evm_27.TU.AmTr_v1.0_scaffold00006.88,
evm_27.TU.AmTr_v1.0_scaffold00071.178, evm_27.TU.AmTr_v1.0_scaffold00076.22, evm_27.TU.AmTr_v1.0_scaffold00009.52, evm_27.TU.AmTr_v1.0_scaffold00046.61, evm_27.TU.AmTr_v1.0_scaffold00033.235, evm_27.TU.AmTr_v1.0_scaffold00077.170, evm_27.TU.AmTr_v1.0_scaffold00007.352, evm_27.TU.AmTr_v1.0_scaffold00041.63, evm_27.TU.AmTr_v1.0_scaffold00016.92, evm_27.TU.AmTr_v1.0_scaffold00040.85, evm_27.TU.AmTr_v1.0_scaffold00003.234, evm_27.TU.AmTr_v1.0_scaffold00009.18, evm_27.TU.AmTr_v1.0_scaffold00058.235, evm_27.TU.AmTr_v1.0_scaffold00086.92, evm_27.TU.AmTr_v1.0_scaffold00002.587, evm_27.TU.AmTr_v1.0_scaffold00006.49, evm_27.TU.AmTr_v1.0_scaffold00014.137, evm_27.TU.AmTr_v1.0_scaffold00007.386, evm_27.TU.AmTr_v1.0_scaffold00092.31, evm_27.TU.AmTr_v1.0_scaffold00006.263, evm_27.TU.AmTr_v1.0_scaffold00068.109, evm_27.TU.AmTr_v1.0_scaffold00071.190, evm_27.TU.AmTr_v1.0_scaffold00040.39, evm_27.TU.AmTr_v1.0_scaffold00120.11, evm_27.TU.AmTr_v1.0_scaffold00120.46,
evm_27.TU.AmTr_v1.0_scaffold00169.21, evm_27.TU.AmTr_v1.0_scaffold00177.23, evm_27.TU.AmTr_v1.0_scaffold00075.32, evm_27.TU.AmTr_v1.0_scaffold00014.97, evm_27.TU.AmTr_v1.0_scaffold00057.194, evm_27.TU.AmTr_v1.0_scaffold00005.227, evm_27.TU.AmTr_v1.0_scaffold00011.121, evm_27.TU.AmTr_v1.0_scaffold00126.31, evm_27.TU.AmTr_v1.0_scaffold00070.138, evm_27.TU.AmTr_v1.0_scaffold00129.85, evm_27.TU.AmTr_v1.0_scaffold00024.208, evm_27.TU.AmTr_v1.0_scaffold00041.98, evm_27.TU.AmTr_v1.0_scaffold00066.94, evm_27.TU.AmTr_v1.0_scaffold00051.10, evm_27.TU.AmTr_v1.0_scaffold00065.24, evm_27.TU.AmTr_v1.0_scaffold00005.197, evm_27.TU.AmTr_v1.0_scaffold00057.16, evm_27.TU.AmTr_v1.0_scaffold00126.8, evm_27.TU.AmTr_v1.0_scaffold00074.69, evm_27.TU.AmTr_v1.0_scaffold00019.299, evm_27.TU.AmTr_v1.0_scaffold00016.196, evm_27.TU.AmTr_v1.0_scaffold00043.23, evm_27.TU.AmTr_v1.0_scaffold00010.298, evm_27.TU.AmTr_v1.0_scaffold00047.174, evm_27.TU.AmTr_v1.0_scaffold00033.162,
evm_27.TU.AmTr_v1.0_scaffold00034.48, evm_27.TU.AmTr_v1.0_scaffold00842.1, evm_27.TU.AmTr_v1.0_scaffold00085.9, evm_27.TU.AmTr_v1.0_scaffold00513.1, evm_27.TU.AmTr_v1.0_scaffold00016.329, evm_27.TU.AmTr_v1.0_scaffold00078.60, evm_27.TU.AmTr_v1.0_scaffold00040.190, evm_27.TU.AmTr_v1.0_scaffold00015.102, evm_27.TU.AmTr_v1.0_scaffold00147.47, evm_27.TU.AmTr_v1.0_scaffold00025.359, evm_27.TU.AmTr_v1.0_scaffold00110.98, evm_27.TU.AmTr_v1.0_scaffold00002.156, evm_27.TU.AmTr_v1.0_scaffold00013.278, evm_27.TU.AmTr_v1.0_scaffold00008.160, evm_27.TU.AmTr_v1.0_scaffold00034.97, evm_27.TU.AmTr_v1.0_scaffold00043.3, evm_27.TU.AmTr_v1.0_scaffold00171.47, evm_27.TU.AmTr_v1.0_scaffold00010.386, evm_27.TU.AmTr_v1.0_scaffold00101.126, evm_27.TU.AmTr_v1.0_scaffold00062.180, evm_27.TU.AmTr_v1.0_scaffold00028.56, evm_27.TU.AmTr_v1.0_scaffold00016.249, evm_27.TU.AmTr_v1.0_scaffold00009.399, evm_27.TU.AmTr_v1.0_scaffold00029.412, evm_27.TU.AmTr_v1.0_scaffold00039.106,
evm_27.TU.AmTr_v1.0_scaffold00003.204, evm_27.TU.AmTr_v1.0_scaffold00052.18, evm_27.TU.AmTr_v1.0_scaffold04164.1, evm_27.TU.AmTr_v1.0_scaffold00028.73, evm_27.TU.AmTr_v1.0_scaffold00033.41, evm_27.TU.AmTr_v1.0_scaffold00066.250, evm_27.TU.AmTr_v1.0_scaffold00025.296, evm_27.TU.AmTr_v1.0_scaffold04275.1, evm_27.TU.AmTr_v1.0_scaffold00013.111, evm_27.TU.AmTr_v1.0_scaffold00021.297, evm_27.TU.AmTr_v1.0_scaffold00040.204, evm_27.TU.AmTr_v1.0_scaffold00095.102, evm_27.TU.AmTr_v1.0_scaffold00049.113, evm_27.TU.AmTr_v1.0_scaffold00045.120, evm_27.TU.AmTr_v1.0_scaffold00177.38, evm_27.TU.AmTr_v1.0_scaffold00033.105, evm_27.TU.AmTr_v1.0_scaffold00020.62, evm_27.TU.AmTr_v1.0_scaffold00032.178, evm_27.TU.AmTr_v1.0_scaffold00001.127, evm_27.TU.AmTr_v1.0_scaffold00007.156, evm_27.TU.AmTr_v1.0_scaffold00042.58, evm_27.TU.AmTr_v1.0_scaffold00011.122, evm_27.TU.AmTr_v1.0_scaffold00002.268, evm_27.TU.AmTr_v1.0_scaffold00049.238, evm_27.TU.AmTr_v1.0_scaffold00006.44,
evm_27.TU.AmTr_v1.0_scaffold00055.166, evm_27.TU.AmTr_v1.0_scaffold00029.181, evm_27.TU.AmTr_v1.0_scaffold00166.41, evm_27.TU.AmTr_v1.0_scaffold00044.125, evm_27.TU.AmTr_v1.0_scaffold00017.1, evm_27.TU.AmTr_v1.0_scaffold00005.112, evm_27.TU.AmTr_v1.0_scaffold00055.24, evm_27.TU.AmTr_v1.0_scaffold00098.43, evm_27.TU.AmTr_v1.0_scaffold00102.2, evm_27.TU.AmTr_v1.0_scaffold00052.55, evm_27.TU.AmTr_v1.0_scaffold00126.28, evm_27.TU.AmTr_v1.0_scaffold00019.420, evm_27.TU.AmTr_v1.0_scaffold00012.363, evm_27.TU.AmTr_v1.0_scaffold00126.57, evm_27.TU.AmTr_v1.0_scaffold00057.291, evm_27.TU.AmTr_v1.0_scaffold00004.36, evm_27.TU.AmTr_v1.0_scaffold00039.208, evm_27.TU.AmTr_v1.0_scaffold00002.191, evm_27.TU.AmTr_v1.0_scaffold00186.3, evm_27.TU.AmTr_v1.0_scaffold00040.129, evm_27.TU.AmTr_v1.0_scaffold00056.29, evm_27.TU.AmTr_v1.0_scaffold00039.34, evm_27.TU.AmTr_v1.0_scaffold00181.26, evm_27.TU.AmTr_v1.0_scaffold00083.47, evm_27.TU.AmTr_v1.0_scaffold00059.235,
evm_27.TU.AmTr_v1.0_scaffold00019.439, evm_27.TU.AmTr_v1.0_scaffold00039.29, evm_27.TU.AmTr_v1.0_scaffold00001.551, evm_27.TU.AmTr_v1.0_scaffold00040.19, evm_27.TU.AmTr_v1.0_scaffold00003.198, evm_27.TU.AmTr_v1.0_scaffold00022.134, evm_27.TU.AmTr_v1.0_scaffold00073.30, evm_27.TU.AmTr_v1.0_scaffold00047.48, evm_27.TU.AmTr_v1.0_scaffold00136.8, evm_27.TU.AmTr_v1.0_scaffold00133.37, evm_27.TU.AmTr_v1.0_scaffold00022.310, evm_27.TU.AmTr_v1.0_scaffold00149.6, evm_27.TU.AmTr_v1.0_scaffold00082.27, evm_27.TU.AmTr_v1.0_scaffold00026.126, evm_27.TU.AmTr_v1.0_scaffold00025.130, evm_27.TU.AmTr_v1.0_scaffold00057.63, evm_27.TU.AmTr_v1.0_scaffold00077.76, evm_27.TU.AmTr_v1.0_scaffold00006.158, evm_27.TU.AmTr_v1.0_scaffold00067.147, evm_27.TU.AmTr_v1.0_scaffold00059.62, evm_27.TU.AmTr_v1.0_scaffold00060.78, evm_27.TU.AmTr_v1.0_scaffold00167.17, evm_27.TU.AmTr_v1.0_scaffold00073.33, evm_27.TU.AmTr_v1.0_scaffold00125.5, evm_27.TU.AmTr_v1.0_scaffold00069.205,
evm_27.TU.AmTr_v1.0_scaffold00181.28, evm_27.TU.AmTr_v1.0_scaffold00101.11, evm_27.TU.AmTr_v1.0_scaffold00058.5, evm_27.TU.AmTr_v1.0_scaffold00061.73, evm_27.TU.AmTr_v1.0_scaffold00071.84, evm_27.TU.AmTr_v1.0_scaffold00023.173, evm_27.TU.AmTr_v1.0_scaffold00023.155, evm_27.TU.AmTr_v1.0_scaffold00092.143, evm_27.TU.AmTr_v1.0_scaffold00053.27, evm_27.TU.AmTr_v1.0_scaffold00022.203, evm_27.TU.AmTr_v1.0_scaffold00103.32, evm_27.TU.AmTr_v1.0_scaffold00138.46, evm_27.TU.AmTr_v1.0_scaffold00022.346, evm_27.TU.AmTr_v1.0_scaffold00051.17, evm_27.TU.AmTr_v1.0_scaffold00140.43, evm_27.TU.AmTr_v1.0_scaffold00021.286, evm_27.TU.AmTr_v1.0_scaffold00118.16, evm_27.TU.AmTr_v1.0_scaffold00070.110, evm_27.TU.AmTr_v1.0_scaffold00032.35, evm_27.TU.AmTr_v1.0_scaffold00109.88, evm_27.TU.AmTr_v1.0_scaffold00040.223, evm_27.TU.AmTr_v1.0_scaffold00018.88, evm_27.TU.AmTr_v1.0_scaffold00015.53, evm_27.TU.AmTr_v1.0_scaffold00054.12, evm_27.TU.AmTr_v1.0_scaffold00109.50,
evm_27.TU.AmTr_v1.0_scaffold00044.188, evm_27.TU.AmTr_v1.0_scaffold00115.22, evm_27.TU.AmTr_v1.0_scaffold00021.296, evm_27.TU.AmTr_v1.0_scaffold00075.1, evm_27.TU.AmTr_v1.0_scaffold00002.96, evm_27.TU.AmTr_v1.0_scaffold00001.445, evm_27.TU.AmTr_v1.0_scaffold00096.56, evm_27.TU.AmTr_v1.0_scaffold00190.9, evm_27.TU.AmTr_v1.0_scaffold00068.160, evm_27.TU.AmTr_v1.0_scaffold00025.351, evm_27.TU.AmTr_v1.0_scaffold00041.182, evm_27.TU.AmTr_v1.0_scaffold00061.246, evm_27.TU.AmTr_v1.0_scaffold00003.354, evm_27.TU.AmTr_v1.0_scaffold00001.310, evm_27.TU.AmTr_v1.0_scaffold00176.30, evm_27.TU.AmTr_v1.0_scaffold00021.189, evm_27.TU.AmTr_v1.0_scaffold00148.64, evm_27.TU.AmTr_v1.0_scaffold00122.35, evm_27.TU.AmTr_v1.0_scaffold00081.3, evm_27.TU.AmTr_v1.0_scaffold00069.34, evm_27.TU.AmTr_v1.0_scaffold00159.32, evm_27.TU.AmTr_v1.0_scaffold00022.191, evm_27.TU.AmTr_v1.0_scaffold00153.55, evm_27.TU.AmTr_v1.0_scaffold00047.39, evm_27.TU.AmTr_v1.0_scaffold00025.105,
evm_27.TU.AmTr_v1.0_scaffold00009.169, evm_27.TU.AmTr_v1.0_scaffold00005.99, evm_27.TU.AmTr_v1.0_scaffold00171.43, evm_27.TU.AmTr_v1.0_scaffold00013.21, evm_27.TU.AmTr_v1.0_scaffold00069.97, evm_27.TU.AmTr_v1.0_scaffold00018.160, evm_27.TU.AmTr_v1.0_scaffold00051.73, evm_27.TU.AmTr_v1.0_scaffold00004.251, evm_27.TU.AmTr_v1.0_scaffold00106.25, evm_27.TU.AmTr_v1.0_scaffold00016.146, evm_27.TU.AmTr_v1.0_scaffold00171.37, evm_27.TU.AmTr_v1.0_scaffold00059.166, evm_27.TU.AmTr_v1.0_scaffold00067.55, evm_27.TU.AmTr_v1.0_scaffold00001.461, evm_27.TU.AmTr_v1.0_scaffold00061.35, evm_27.TU.AmTr_v1.0_scaffold00096.76, evm_27.TU.AmTr_v1.0_scaffold00134.21, evm_27.TU.AmTr_v1.0_scaffold00001.4, evm_27.TU.AmTr_v1.0_scaffold00153.8, evm_27.TU.AmTr_v1.0_scaffold00131.24, evm_27.TU.AmTr_v1.0_scaffold00129.80, evm_27.TU.AmTr_v1.0_scaffold00079.23, evm_27.TU.AmTr_v1.0_scaffold00002.528, evm_27.TU.AmTr_v1.0_scaffold00054.77, evm_27.TU.AmTr_v1.0_scaffold00049.140,
evm_27.TU.AmTr_v1.0_scaffold00016.317, evm_27.TU.AmTr_v1.0_scaffold00044.76, evm_27.TU.AmTr_v1.0_scaffold00065.176, evm_27.TU.AmTr_v1.0_scaffold00067.64, evm_27.TU.AmTr_v1.0_scaffold00040.297, evm_27.TU.AmTr_v1.0_scaffold00057.62, evm_27.TU.AmTr_v1.0_scaffold00053.141, evm_27.TU.AmTr_v1.0_scaffold00039.222, evm_27.TU.AmTr_v1.0_scaffold00050.65, evm_27.TU.AmTr_v1.0_scaffold00057.65, evm_27.TU.AmTr_v1.0_scaffold00088.148, evm_27.TU.AmTr_v1.0_scaffold00721.1, evm_27.TU.AmTr_v1.0_scaffold00110.56, evm_27.TU.AmTr_v1.0_scaffold00024.21, evm_27.TU.AmTr_v1.0_scaffold00099.164, evm_27.TU.AmTr_v1.0_scaffold00001.386, evm_27.TU.AmTr_v1.0_scaffold00007.222, evm_27.TU.AmTr_v1.0_scaffold00088.125, evm_27.TU.AmTr_v1.0_scaffold00004.29, evm_27.TU.AmTr_v1.0_scaffold00022.126, evm_27.TU.AmTr_v1.0_scaffold00149.33, evm_27.TU.AmTr_v1.0_scaffold00148.71, evm_27.TU.AmTr_v1.0_scaffold00101.77, evm_27.TU.AmTr_v1.0_scaffold00185.7, evm_27.TU.AmTr_v1.0_scaffold00021.236,
evm_27.TU.AmTr_v1.0_scaffold00034.95, evm_27.TU.AmTr_v1.0_scaffold00030.65, evm_27.TU.AmTr_v1.0_scaffold00106.130, evm_27.TU.AmTr_v1.0_scaffold00030.209, evm_27.TU.AmTr_v1.0_scaffold00131.25, evm_27.TU.AmTr_v1.0_scaffold00019.17, evm_27.TU.AmTr_v1.0_scaffold00130.25, evm_27.TU.AmTr_v1.0_scaffold00157.30, evm_27.TU.AmTr_v1.0_scaffold00279.1, evm_27.TU.AmTr_v1.0_scaffold00149.68, evm_27.TU.AmTr_v1.0_scaffold00066.238, evm_27.TU.AmTr_v1.0_scaffold00025.301, evm_27.TU.AmTr_v1.0_scaffold00041.166, evm_27.TU.AmTr_v1.0_scaffold00078.56, evm_27.TU.AmTr_v1.0_scaffold00094.1, evm_27.TU.AmTr_v1.0_scaffold00061.169, evm_27.TU.AmTr_v1.0_scaffold00089.8, evm_27.TU.AmTr_v1.0_scaffold00122.7, evm_27.TU.AmTr_v1.0_scaffold00062.120, evm_27.TU.AmTr_v1.0_scaffold00022.92, evm_27.TU.AmTr_v1.0_scaffold00135.58, evm_27.TU.AmTr_v1.0_scaffold00058.142, evm_27.TU.AmTr_v1.0_scaffold00023.178, evm_27.TU.AmTr_v1.0_scaffold00048.224, evm_27.TU.AmTr_v1.0_scaffold00007.80,
evm_27.TU.AmTr_v1.0_scaffold00106.102, evm_27.TU.AmTr_v1.0_scaffold00020.5, evm_27.TU.AmTr_v1.0_scaffold00010.225, evm_27.TU.AmTr_v1.0_scaffold00068.30, evm_27.TU.AmTr_v1.0_scaffold00001.495, evm_27.TU.AmTr_v1.0_scaffold00067.11, evm_27.TU.AmTr_v1.0_scaffold01134.1, evm_27.TU.AmTr_v1.0_scaffold00032.10, evm_27.TU.AmTr_v1.0_scaffold00003.239, evm_27.TU.AmTr_v1.0_scaffold00112.34, evm_27.TU.AmTr_v1.0_scaffold02880.1, evm_27.TU.AmTr_v1.0_scaffold00032.12, evm_27.TU.AmTr_v1.0_scaffold00010.536, evm_27.TU.AmTr_v1.0_scaffold00003.196, evm_27.TU.AmTr_v1.0_scaffold00025.271, evm_27.TU.AmTr_v1.0_scaffold00125.31, evm_27.TU.AmTr_v1.0_scaffold00007.262, evm_27.TU.AmTr_v1.0_scaffold00122.20, evm_27.TU.AmTr_v1.0_scaffold00069.123, evm_27.TU.AmTr_v1.0_scaffold00021.18, evm_27.TU.AmTr_v1.0_scaffold00110.109, evm_27.TU.AmTr_v1.0_scaffold00001.282, evm_27.TU.AmTr_v1.0_scaffold00045.345, evm_27.TU.AmTr_v1.0_scaffold00131.67, evm_27.TU.AmTr_v1.0_scaffold00119.86,
evm_27.TU.AmTr_v1.0_scaffold00001.465, evm_27.TU.AmTr_v1.0_scaffold00010.190, evm_27.TU.AmTr_v1.0_scaffold00007.256, evm_27.TU.AmTr_v1.0_scaffold00111.2, evm_27.TU.AmTr_v1.0_scaffold00025.264, evm_27.TU.AmTr_v1.0_scaffold00128.36, evm_27.TU.AmTr_v1.0_scaffold00026.110, evm_27.TU.AmTr_v1.0_scaffold00186.1, evm_27.TU.AmTr_v1.0_scaffold00074.77, evm_27.TU.AmTr_v1.0_scaffold00004.258, evm_27.TU.AmTr_v1.0_scaffold03422.1, evm_27.TU.AmTr_v1.0_scaffold00077.100, evm_27.TU.AmTr_v1.0_scaffold00055.133, evm_27.TU.AmTr_v1.0_scaffold00002.338, evm_27.TU.AmTr_v1.0_scaffold00080.8, evm_27.TU.AmTr_v1.0_scaffold00011.95, evm_27.TU.AmTr_v1.0_scaffold00033.28, evm_27.TU.AmTr_v1.0_scaffold00101.116, evm_27.TU.AmTr_v1.0_scaffold00013.17, evm_27.TU.AmTr_v1.0_scaffold00049.101, evm_27.TU.AmTr_v1.0_scaffold00051.46, evm_27.TU.AmTr_v1.0_scaffold00001.276, evm_27.TU.AmTr_v1.0_scaffold00001.334, evm_27.TU.AmTr_v1.0_scaffold00004.104, evm_27.TU.AmTr_v1.0_scaffold00147.9,
evm_27.TU.AmTr_v1.0_scaffold00016.324, evm_27.TU.AmTr_v1.0_scaffold00170.6, evm_27.TU.AmTr_v1.0_scaffold00004.58, evm_27.TU.AmTr_v1.0_scaffold00001.167, evm_27.TU.AmTr_v1.0_scaffold00041.10, evm_27.TU.AmTr_v1.0_scaffold00186.20, evm_27.TU.AmTr_v1.0_scaffold00056.50, evm_27.TU.AmTr_v1.0_scaffold00011.150, evm_27.TU.AmTr_v1.0_scaffold00021.146, evm_27.TU.AmTr_v1.0_scaffold00015.85, evm_27.TU.AmTr_v1.0_scaffold00009.26, evm_27.TU.AmTr_v1.0_scaffold00085.62, evm_27.TU.AmTr_v1.0_scaffold00038.88, evm_27.TU.AmTr_v1.0_scaffold00004.217, evm_27.TU.AmTr_v1.0_scaffold00069.215, evm_27.TU.AmTr_v1.0_scaffold00046.144, evm_27.TU.AmTr_v1.0_scaffold00049.107, evm_27.TU.AmTr_v1.0_scaffold00056.73, evm_27.TU.AmTr_v1.0_scaffold00021.262, evm_27.TU.AmTr_v1.0_scaffold00078.51, evm_27.TU.AmTr_v1.0_scaffold00010.545, evm_27.TU.AmTr_v1.0_scaffold00160.9, evm_27.TU.AmTr_v1.0_scaffold00066.116, evm_27.TU.AmTr_v1.0_scaffold00086.106, evm_27.TU.AmTr_v1.0_scaffold00129.46,
evm_27.TU.AmTr_v1.0_scaffold00149.1, evm_27.TU.AmTr_v1.0_scaffold01004.1, evm_27.TU.AmTr_v1.0_scaffold00004.157, evm_27.TU.AmTr_v1.0_scaffold00074.114, evm_27.TU.AmTr_v1.0_scaffold00025.60, evm_27.TU.AmTr_v1.0_scaffold00022.60, evm_27.TU.AmTr_v1.0_scaffold00041.107, evm_27.TU.AmTr_v1.0_scaffold00096.22, evm_27.TU.AmTr_v1.0_scaffold00002.58, evm_27.TU.AmTr_v1.0_scaffold00114.2, evm_27.TU.AmTr_v1.0_scaffold00072.94, evm_27.TU.AmTr_v1.0_scaffold00007.151, evm_27.TU.AmTr_v1.0_scaffold00165.17, evm_27.TU.AmTr_v1.0_scaffold00126.10, evm_27.TU.AmTr_v1.0_scaffold00081.68, evm_27.TU.AmTr_v1.0_scaffold00173.9, evm_27.TU.AmTr_v1.0_scaffold00092.144, evm_27.TU.AmTr_v1.0_scaffold00058.221, evm_27.TU.AmTr_v1.0_scaffold00057.249, evm_27.TU.AmTr_v1.0_scaffold00034.47, evm_27.TU.AmTr_v1.0_scaffold00016.72, evm_27.TU.AmTr_v1.0_scaffold00136.4, evm_27.TU.AmTr_v1.0_scaffold00129.22, evm_27.TU.AmTr_v1.0_scaffold00066.189, evm_27.TU.AmTr_v1.0_scaffold00177.11,
evm_27.TU.AmTr_v1.0_scaffold00034.102, evm_27.TU.AmTr_v1.0_scaffold00015.4, evm_27.TU.AmTr_v1.0_scaffold00053.20, evm_27.TU.AmTr_v1.0_scaffold00004.95, evm_27.TU.AmTr_v1.0_scaffold00033.161, evm_27.TU.AmTr_v1.0_scaffold00048.2, evm_27.TU.AmTr_v1.0_scaffold00010.365, evm_27.TU.AmTr_v1.0_scaffold00122.34, evm_27.TU.AmTr_v1.0_scaffold00016.350, evm_27.TU.AmTr_v1.0_scaffold00071.125, evm_27.TU.AmTr_v1.0_scaffold00017.213, evm_27.TU.AmTr_v1.0_scaffold00130.33, evm_27.TU.AmTr_v1.0_scaffold00044.196, evm_27.TU.AmTr_v1.0_scaffold00138.24, evm_27.TU.AmTr_v1.0_scaffold00037.79, evm_27.TU.AmTr_v1.0_scaffold00009.379, evm_27.TU.AmTr_v1.0_scaffold00005.218, evm_27.TU.AmTr_v1.0_scaffold00111.54, evm_27.TU.AmTr_v1.0_scaffold00077.147, evm_27.TU.AmTr_v1.0_scaffold00147.46, evm_27.TU.AmTr_v1.0_scaffold00175.27, evm_27.TU.AmTr_v1.0_scaffold00007.249, evm_27.TU.AmTr_v1.0_scaffold02350.1, evm_27.TU.AmTr_v1.0_scaffold00030.27, evm_27.TU.AmTr_v1.0_scaffold00139.3,
evm_27.TU.AmTr_v1.0_scaffold00089.74, evm_27.TU.AmTr_v1.0_scaffold00071.203, evm_27.TU.AmTr_v1.0_scaffold00175.8, evm_27.TU.AmTr_v1.0_scaffold00012.103, evm_27.TU.AmTr_v1.0_scaffold00035.7, evm_27.TU.AmTr_v1.0_scaffold00252.2, evm_27.TU.AmTr_v1.0_scaffold00049.266, evm_27.TU.AmTr_v1.0_scaffold00024.184, evm_27.TU.AmTr_v1.0_scaffold00061.100, evm_27.TU.AmTr_v1.0_scaffold00040.55, evm_27.TU.AmTr_v1.0_scaffold00046.174, evm_27.TU.AmTr_v1.0_scaffold00036.57, evm_27.TU.AmTr_v1.0_scaffold00056.24, evm_27.TU.AmTr_v1.0_scaffold00032.24, evm_27.TU.AmTr_v1.0_scaffold00078.9, evm_27.TU.AmTr_v1.0_scaffold00012.349, evm_27.TU.AmTr_v1.0_scaffold00105.4, evm_27.TU.AmTr_v1.0_scaffold00036.51, evm_27.TU.AmTr_v1.0_scaffold00024.41, evm_27.TU.AmTr_v1.0_scaffold00002.258, evm_27.TU.AmTr_v1.0_scaffold00046.67, evm_27.TU.AmTr_v1.0_scaffold00087.16, evm_27.TU.AmTr_v1.0_scaffold00019.153, evm_27.TU.AmTr_v1.0_scaffold00119.65, evm_27.TU.AmTr_v1.0_scaffold00007.250,
evm_27.TU.AmTr_v1.0_scaffold00024.357, evm_27.TU.AmTr_v1.0_scaffold00092.155, evm_27.TU.AmTr_v1.0_scaffold00131.21, evm_27.TU.AmTr_v1.0_scaffold00054.83, evm_27.TU.AmTr_v1.0_scaffold00027.78, evm_27.TU.AmTr_v1.0_scaffold00020.8, evm_27.TU.AmTr_v1.0_scaffold00099.9, evm_27.TU.AmTr_v1.0_scaffold00135.39, evm_27.TU.AmTr_v1.0_scaffold00129.37, evm_27.TU.AmTr_v1.0_scaffold00727.2, evm_27.TU.AmTr_v1.0_scaffold00011.14, evm_27.TU.AmTr_v1.0_scaffold00167.24, evm_27.TU.AmTr_v1.0_scaffold00018.173, evm_27.TU.AmTr_v1.0_scaffold00072.113, evm_27.TU.AmTr_v1.0_scaffold00149.21, evm_27.TU.AmTr_v1.0_scaffold00065.38, evm_27.TU.AmTr_v1.0_scaffold00040.263, evm_27.TU.AmTr_v1.0_scaffold00016.41, evm_27.TU.AmTr_v1.0_scaffold00042.8, evm_27.TU.AmTr_v1.0_scaffold00058.91, evm_27.TU.AmTr_v1.0_scaffold00092.139, evm_27.TU.AmTr_v1.0_scaffold00043.42, evm_27.TU.AmTr_v1.0_scaffold00029.115, evm_27.TU.AmTr_v1.0_scaffold00019.364, evm_27.TU.AmTr_v1.0_scaffold00025.396,
evm_27.TU.AmTr_v1.0_scaffold00014.52, evm_27.TU.AmTr_v1.0_scaffold00035.61, evm_27.TU.AmTr_v1.0_scaffold00026.108, evm_27.TU.AmTr_v1.0_scaffold00040.38, evm_27.TU.AmTr_v1.0_scaffold00019.355, evm_27.TU.AmTr_v1.0_scaffold00006.23, evm_27.TU.AmTr_v1.0_scaffold00009.267, evm_27.TU.AmTr_v1.0_scaffold00009.35, evm_27.TU.AmTr_v1.0_scaffold00048.49, evm_27.TU.AmTr_v1.0_scaffold00113.22, evm_27.TU.AmTr_v1.0_scaffold00147.33, evm_27.TU.AmTr_v1.0_scaffold00135.9, evm_27.TU.AmTr_v1.0_scaffold00065.98, evm_27.TU.AmTr_v1.0_scaffold00108.4, evm_27.TU.AmTr_v1.0_scaffold00069.196, evm_27.TU.AmTr_v1.0_scaffold00003.108, evm_27.TU.AmTr_v1.0_scaffold00034.74, evm_27.TU.AmTr_v1.0_scaffold00077.110, evm_27.TU.AmTr_v1.0_scaffold00010.87, evm_27.TU.AmTr_v1.0_scaffold00026.135, evm_27.TU.AmTr_v1.0_scaffold00005.252, evm_27.TU.AmTr_v1.0_scaffold00002.441, evm_27.TU.AmTr_v1.0_scaffold00052.61, evm_27.TU.AmTr_v1.0_scaffold00065.13, evm_27.TU.AmTr_v1.0_scaffold00017.83
